# Alicyclobacillus sp. KKP 3001

Carbohydrate-active enzymes of this genome, by CAZy family (locus or protein name [GenBank protein]).
Taxonomy ID: 3157705
Lineage: cellular organisms; Bacteria; Bacillati; Bacillota; Bacilli; Caryophanales; Alicyclobacillaceae; Alicyclobacillus; unclassified Alicyclobacillus
Glycoside Hydrolases (GH) in 47 proteins; GlycosylTransferases (GT) in 61 proteins; Carbohydrate Esterases (CE) in 9 proteins; Carbohydrate-Binding Modules (CBM) in 10 proteins

GH1 (2): ABHW68_19720 [XDL56208.1]; ABHW68_19760 [XDL56216.1]
GH2 (4): ABHW68_21350 [XDL56464.1]; ABHW68_18010 [XDL55905.1]; ABHW68_09365 [XDL58734.1]; ABHW68_19275 [XDL56139.1]
GH3 (2): ABHW68_17770 [XDL55861.1]; ABHW68_18035 [XDL55910.1]
GH4 (6): ABHW68_17030 [XDL59442.1]; ABHW68_17385 (MelA) [XDL55793.1]; ABHW68_22225 (MelA) [XDL56619.1]; ABHW68_17775 [XDL55862.1]; ABHW68_22220 [XDL56618.1]; ABHW68_17365 [XDL55790.1]
GH13 (1): ABHW68_01395 [XDL57313.1]
GH15 (1): ABHW68_24350 [XDL57018.1]
GH16 (1): ABHW68_23660 [XDL56893.1]
GH18 (4): ABHW68_11230 [XDL59080.1]; ABHW68_04805 [XDL57948.1]; ABHW68_23890 [XDL56934.1]; ABHW68_16435 (fragment) [XDL59435.1]
GH23 (2): ABHW68_18405 [XDL55974.1]; ABHW68_13570 [XDL55085.1]
GH25 (4): ABHW68_00625 [XDL57171.1]; ABHW68_15480 [XDL55438.1]; ABHW68_04930 [XDL57972.1]; ABHW68_06660 [XDL58280.1]
GH36 (1): ABHW68_09370 [XDL58735.1]
GH38 (2): ABHW68_09390 [XDL58739.1]; ABHW68_01390 [XDL57312.1]
GH51 (1): ABHW68_16825 [XDL55688.1]
GH57+GT4 (1): ABHW68_24340 [XDL57016.1]
GH73 (3): ABHW68_23900 [XDL56936.1]; ABHW68_24115 [XDL56975.1]; ABHW68_23635 [XDL56888.1]
GH76 (1): ABHW68_12715 (fragment) [XDL54929.1]
GH84 (1): ABHW68_09385 [XDL58738.1]
GH125 (1): ABHW68_10205 [XDL58892.1]
GH127 (1): ABHW68_09015 [XDL58671.1]
GH171 (1): ABHW68_17885 [XDL55881.1]
GHnc (2): ABHW68_12710 (fragment) [XDL54928.1]; ABHW68_09380 [XDL58737.1]
GT1 (1): ABHW68_05760 [XDL58120.1]
GT2 (14): ABHW68_23505 [XDL56862.1]; ABHW68_23610 [XDL56883.1]; ABHW68_22850 [XDL56736.1]; ABHW68_23955 [XDL56946.1]; ABHW68_02630 [XDL57538.1]; ABHW68_09885 [XDL58837.1]; ABHW68_04555 [XDL57901.1]; ABHW68_09295 [XDL58720.1]; ABHW68_12240 [XDL59266.1]; ABHW68_23140 [XDL56793.1]; ABHW68_23655 [XDL56892.1]; ABHW68_18965 [XDL56082.1]; ABHW68_11885 [XDL59202.1]; ABHW68_02625 [XDL57537.1]
GT2+GT2 (1): ABHW68_24475 [XDL57038.1]
GT4 (23): ABHW68_09790 [XDL58819.1]; ABHW68_17500 [XDL55812.1]; ABHW68_18795 [XDL56049.1]; ABHW68_10035 [XDL59369.1]; ABHW68_10570 (BshA) [XDL58958.1]; ABHW68_09805 [XDL58822.1]; ABHW68_09800 [XDL58821.1]; ABHW68_23585 [XDL56878.1]; ABHW68_24735 [XDL59568.1]; ABHW68_09855 [XDL58832.1]; ABHW68_20660 (BshA) [XDL56343.1]; ABHW68_09860 [XDL58833.1]; ABHW68_16265 [XDL55585.1]; ABHW68_09270 [XDL58715.1]; ABHW68_07215 [XDL58380.1]; ABHW68_09815 (fragment) [XDL58824.1]; ABHW68_02635 [XDL57539.1]; ABHW68_09810 [XDL58823.1]; ABHW68_10040 [XDL58866.1]; ABHW68_09830 [XDL58827.1]; ABHW68_09880 [XDL58836.1]; ABHW68_09820 [XDL58825.1]; ABHW68_09845 [XDL58830.1]
GT4+GT2 (1): ABHW68_02675 [XDL57546.1]
GT26 (1): ABHW68_19530 [XDL56184.1]
GT28 (3): ABHW68_12340 [XDL54865.1]; ABHW68_12325 [XDL59282.1]; ABHW68_06935 (MurG) [XDL58330.1]
GT51 (5): ABHW68_23120 [XDL56789.1]; ABHW68_10790 [XDL58999.1]; ABHW68_24135 [XDL56978.1]; ABHW68_14335 [XDL55224.1]; ABHW68_07795 [XDL58456.1]
GT84+GH189+GH94 (1): ABHW68_08885 [XDL58647.1]
GT119 (4): ABHW68_04490 [XDL57890.1]; ABHW68_06930 (SpovE) [XDL58329.1]; ABHW68_04505 [XDL59318.1]; ABHW68_09460 [XDL58753.1]
GT121 (1): ABHW68_07580 [XDL58415.1]
GTnc (4): ABHW68_03870 [XDL57771.1]; ABHW68_21580 [XDL56507.1]; ABHW68_09840 [XDL58829.1]; ABHW68_24250 [XDL56999.1]
CE4 (5): ABHW68_10800 [XDL59001.1]; ABHW68_20415 [XDL56302.1]; ABHW68_13075 [XDL54995.1]; ABHW68_08425 [XDL58565.1]; ABHW68_20970 (PdaB) [XDL56395.1]
CE7 (1): ABHW68_02870 [XDL57580.1]
CE9 (2): ABHW68_02570 (NagA) [XDL57527.1]; ABHW68_22500 [XDL56672.1]
CE14 (1): ABHW68_08030 [XDL58496.1]
CBM50 (4): ABHW68_19980 [XDL56250.1]; ABHW68_06605 [XDL58269.1]; ABHW68_16080 [XDL55553.1]; ABHW68_15195 [XDL55381.1]
CBM50+CBM50 (3): ABHW68_12315 [XDL59280.1]; ABHW68_23975 [XDL56950.1]; ABHW68_14320 [XDL55221.1]
CBM50+CBM50+GH18 (1): ABHW68_16495 (fragment) [XDL55627.1]
CBM50+CBM50+GH23 (1): ABHW68_10710 [XDL58984.1]
CBM50+GH23 (1): ABHW68_18155 [XDL55932.1]